Organism: Micromonospora sagamiensis. Proteins placed by automatic annotation (unreviewed entries).

Sub-pathway: S-adenosyl-L-methionine from L-methionine
Step 1 of 1: methionine adenosyltransferase (EC 2.5.1.6). Genes: metK (JD81_03571, A0A562WIL6), metK (JD81_03548, A0A562WIL9)
  L-methionine + ATP + H2O = S-adenosyl-L-methionine + phosphate + diphosphate [RHEA:21080]

Pathway: S-adenosyl-L-methionine biosynthesis (amino-acid biosynthesis) in Micromonospora sagamiensis.
